Organism: Nomascus leucogenys. Proteins placed by automatic annotation (unreviewed entries).

Sub-pathway: acetoacetate and fumarate from L-phenylalanine
Step 1 of 6: phenylalanine 4-monooxygenase (EC 1.14.16.1). Genes: PAH (G1R3M2)
  (6R)-L-erythro-5,6,7,8-tetrahydrobiopterin + L-phenylalanine + O2 = (4aS,6R)-4a-hydroxy-L-erythro-5,6,7,8-tetrahydrobiopterin + L-tyrosine [RHEA:20273]
Step 2 of 6: tyrosine transaminase (EC 2.6.1.5); aromatic-amino-acid transaminase (EC 2.6.1.57). Genes: TAT (G1R1D7)
  L-tyrosine + 2-oxoglutarate = 3-(4-hydroxyphenyl)pyruvate + L-glutamate [RHEA:15093]
Step 4 of 6: homogentisate 1,2-dioxygenase (EC 1.13.11.5). Genes: HGD (G1R835)
  homogentisate + O2 = 4-maleylacetoacetate + H(+) [RHEA:15449]
Step 5 of 6: maleylacetoacetate isomerase (EC 5.2.1.2). Genes: GSTZ1 (A0A2I3GLS0)
  4-maleylacetoacetate = 4-fumarylacetoacetate [RHEA:14817]
Step 5 of 6: maleylacetoacetate isomerase (EC 5.2.1.2); glutathione transferase (EC 2.5.1.18). Genes: GSTZ1 (G1S452)
  4-maleylacetoacetate = 4-fumarylacetoacetate [RHEA:14817]
  RX + glutathione = an S-substituted glutathione + a halide anion + H(+) [RHEA:16437]
Step 6 of 6: fumarylacetoacetase (EC 3.7.1.2). Genes: FAH (G1RCF9)
  4-fumarylacetoacetate + H2O = acetoacetate + fumarate + H(+) [RHEA:10244]

Pathway: L-phenylalanine degradation (amino-acid degradation) in Nomascus leucogenys.
